Glycerol degradation via glycerol kinase pathway in Elaphomyces granulatus

Class: Polyol metabolism. Proteins placed by automatic annotation (unreviewed entries).

Other members. Genes: Egran_06902 (A0A232LMV6)
